A KEGG organism pathway
Organism: Magnetococcus marinus (Prokaryotes > Bacteria > other Pseudomonadota > Magnetococcus)
Derived from the reference map by orthology, which does not show that the pathway is active here.

Reactions
* 2-Oxoadipate => Glutaryl-CoA. 2-Oxoadipate + CoA + NAD+ <=> Glutaryl-CoA + CO2 + NADH + H+ (R01933, EC 1.2.1.-). Catalysed by dihydrolipoyl dehydrogenase: Mmc1_1453, Mmc1_2397, Mmc1_3245; 2-oxoglutarate dehydrogenase E2 component (dihydrolipoamide succinyltransferase): Mmc1_2396.
* Crotonoyl-CoA => (S)-3-Hydroxybutanoyl-CoA. (S)-3-Hydroxybutanoyl-CoA <=> Crotonoyl-CoA + H2O (R03026, EC 4.2.1.17). Catalysed by 3-hydroxyacyl-CoA dehydrogenase / enoyl-CoA hydratase / 3-hydroxybutyryl-CoA epimerase: Mmc1_3556.
* (S)-3-Hydroxybutanoyl-CoA => Acetoacetyl-CoA. (S)-3-Hydroxybutanoyl-CoA + NAD+ <=> Acetoacetyl-CoA + NADH + H+ (R01975, EC 1.1.1.35). Catalysed by 3-hydroxyacyl-CoA dehydrogenase / enoyl-CoA hydratase / 3-hydroxybutyryl-CoA epimerase: Mmc1_3556.
* Acetoacetyl-CoA => Acetyl-CoA. 2 Acetyl-CoA <=> CoA + Acetoacetyl-CoA (R00238, EC 2.3.1.9). Catalysed by acetyl-CoA C-acetyltransferase: Mmc1_1165, Mmc1_3557.

Name of this pathway: Tryptophan metabolism - Magnetococcus marinus
KEGG pathway mgm00380
Class: Metabolism > Amino acid metabolism
